A KEGG organism pathway
Organism: Acidithiobacillus ferruginosus (Prokaryotes > Bacteria > other Pseudomonadota > Acidithiobacillus)
Projected from a reference pathway through KEGG orthologs, so not all of it need apply to this organism.
Only part of this genome's gene assignments is listed here.

Genes:
  dnaE (HF292_006595): DNA polymerase III subunit alpha [K02337; EC 2.7.7.7]
  dnaN (HF292_000010): DNA polymerase III subunit beta [K02338; EC 2.7.7.7]
  dnaQ (HF292_002735): DNA polymerase III subunit epsilon [K02342; EC 2.7.7.7]
  dnaX (HF292_007745): DNA polymerase III subunit gamma/tau [K02343; EC 2.7.7.7]
  ssb (HF292_000870): single-stranded DNA-binding protein [K03111]
  mutS (HF292_007055): DNA mismatch repair protein MutS [K03555]
  mutL (HF292_007785): DNA mismatch repair protein MutL [K03572]
  xseA (HF292_008125): exodeoxyribonuclease VII large subunit [K03601; EC 3.1.11.6]
  xseB (HF292_008105): exodeoxyribonuclease VII small subunit [K03602; EC 3.1.11.6]

This pathway is Mismatch repair - Acidithiobacillus ferruginosus.
KEGG pathway afer03430
Class: Genetic Information Processing > Replication and repair

DNA mismatch repair (MMR) is a highly conserved biological pathway that plays a key role in maintaining genomic stability. MMR corrects DNA mismatches generated during DNA replication, thereby preventing mutations from becoming permanent in dividing cells. MMR also suppresses homologous recombination and was recently shown to play a role in DNA damage signaling. Defects in MMR are associated with genome-wide instability, predisposition to certain types of cancer including HNPCC, resistance to certain chemotherapeutic agents, and abnormalities in meiosis and sterility in mammalian systems. The Escherichia coli MMR pathway has been extensively studied and is well characterized. In E. coli, the mismatch-activated MutS-MutL-ATP complex licenses MutH to incise the nearest unmethylated GATC sequence. UvrD and an exonuclease generate a gap. This gap is filled by pol III and DNA ligase. The GATC sites are then methylated by Dam. Several human MMR proteins have been identified based on their homology to E. coli MMR proteins. These include human homologs of MutS and MutL. Although E. coli MutS and MutL proteins are homodimers, human MutS and MutL homologs are heterodimers. The role of hemimethylated dGATC sites as a signal for strand discrimination is not conserved from E. coli to human. Human MMR is presumed to be nick-directed in vivo, and is thought to discriminate daughter and template strands using a strand-specific nick.
